A KEGG organism pathway
Organism: Monomorium pharaonis (pharaoh ant) (Eukaryotes > Animals > Insects > Hymenoptera)
Genes are placed on KEGG's reference pathway by orthology. The organism may not use every step.

Reactions:
- Malonyl-[acp] methyl ester => 3-Ketoglutaryl-[acp] methyl ester. Malonyl-[acp] methyl ester + Malonyl-[acyl-carrier protein] <=> 3-Ketoglutaryl-[acp] methyl ester + CO2 + Acyl-carrier protein (R10115, EC 2.3.1.179). Catalysed by 3-oxoacyl-[acyl-carrier-protein] synthase II: 105832544, 118644105.
- Glutaryl-[acp] methyl ester => 3-Ketopimeloyl-[acp] methyl ester. Glutaryl-[acp] methyl ester + Malonyl-[acyl-carrier protein] <=> 3-Ketopimeloyl-[acp] methyl ester + CO2 + Acyl-carrier protein (R10119, EC 2.3.1.179). Catalysed by 3-oxoacyl-[acyl-carrier-protein] synthase II: 105832544, 118644105.
- Biotin => Biotinyl-5'-AMP. ATP + Biotin <=> Diphosphate + Biotinyl-5'-AMP (R01074, EC 6.3.4.10, 6.3.4.11, 6.3.4.15, 6.3.4.9). Catalysed by biotin---protein ligase: Hcs (105832368).
- Biotinyl-5'-AMP => Holo-[carboxylase]. Biotinyl-5'-AMP + Apo-[carboxylase] <=> AMP + Holo-[carboxylase] (R05145, EC 6.3.4.10, 6.3.4.11, 6.3.4.15, 6.3.4.9). Catalysed by biotin---protein ligase: Hcs.

Name of this pathway: Biotin metabolism - Monomorium pharaonis (pharaoh ant)
KEGG pathway mpha00780
Class: Metabolism > Metabolism of cofactors and vitamins
